Pyruvate metabolism - Halothermothrix orenii
KEGG pathway hor00620
Organism: Halothermothrix orenii (Prokaryotes > Bacteria > Clostridia > Halothermothrix)
Derived from the reference map by orthology, which does not show that the pathway is active here.
Class: Metabolism > Carbohydrate metabolism

## Pyruvate oxidation, pyruvate => acetyl-CoA (module M00307, complete in this genome)
1. Pyruvate + Thiamin diphosphate => 2-(alpha-Hydroxyethyl)thiamine diphosphate. Reaction R00014. No gene is listed for this step.
2. 2-(alpha-Hydroxyethyl)thiamine diphosphate + Enzyme N6-(lipoyl)lysine => [Dihydrolipoyllysine-residue acetyltransferase] S-acetyldihydrolipoyllysine + Thiamin diphosphate. Reaction R03270. No gene is listed for this step.
3. [Dihydrolipoyllysine-residue acetyltransferase] S-acetyldihydrolipoyllysine <=> Acetyl-CoA + Enzyme N6-(dihydrolipoyl)lysine. Reaction R02569. No gene is listed for this step.
  Alternative to steps 1-3: Pyruvate => Acetyl-CoA. Pyruvate + CoA + NAD+ <=> Acetyl-CoA + CO2 + NADH + H+ (R00209, EC 1.2.1.104). Catalysed by dihydrolipoyl dehydrogenase: Hore_21030. Alternatively: 2 Reduced ferredoxin + Acetyl-CoA + CO2 + 2 H+ <=> 2 Oxidized ferredoxin + Pyruvate + CoA (R01196, EC 1.2.7.1, 1.2.7.11). Catalysed by pyruvate ferredoxin oxidoreductase alpha subunit: Hore_20720; pyruvate ferredoxin oxidoreductase beta subunit: Hore_20710; pyruvate ferredoxin oxidoreductase delta subunit: Hore_20730; pyruvate ferredoxin oxidoreductase gamma subunit: Hore_20740; 2-oxoglutarate/2-oxoacid ferredoxin oxidoreductase subunit alpha: Hore_05280, Hore_06780; 2-oxoglutarate/2-oxoacid ferredoxin oxidoreductase subunit beta: Hore_05290, Hore_06790; pyruvate-ferredoxin/flavodoxin oxidoreductase: Hore_20820. Alternatively: Pyruvate + CoA + Oxidized flavodoxin <=> Acetyl-CoA + CO2 + Reduced flavodoxin (R10866, EC 1.2.8.1). Catalysed by pyruvate-ferredoxin/flavodoxin oxidoreductase: Hore_20820.
4. Enzyme N6-(dihydrolipoyl)lysine <=> Enzyme N6-(lipoyl)lysine. Enzyme N6-(dihydrolipoyl)lysine + NAD+ <=> Enzyme N6-(lipoyl)lysine + NADH + H+ (R07618, EC 1.8.1.4). Catalysed by dihydrolipoyl dehydrogenase: Hore_21030.

## Phosphate acetyltransferase-acetate kinase pathway, acetyl-CoA => acetate (module M00579, complete in this genome)
1. Acetyl-CoA <=> Acetyl phosphate. Acetyl-CoA + Orthophosphate <=> CoA + Acetyl phosphate (R00230, EC 2.3.1.8). Catalysed by phosphate acetyltransferase: Hore_10200.
2. Acetyl phosphate <=> Acetate. ATP + Acetate <=> ADP + Acetyl phosphate (R00315, EC 2.7.2.1). Catalysed by acetate kinase: Hore_10210.

## Further reactions
  Pyruvate <=> Phosphoenolpyruvate. ATP + Pyruvate + H2O <=> AMP + Phosphoenolpyruvate + Orthophosphate (R00199, EC 2.7.9.2). Catalysed by pyruvate, water dikinase: Hore_12720.
  Phosphoenolpyruvate => Pyruvate. ATP + Pyruvate <=> ADP + Phosphoenolpyruvate (R00200, EC 2.7.1.40). Catalysed by pyruvate kinase: Hore_03220.
  Acetyl phosphate => Acetate. Acetyl phosphate + H2O <=> Acetate + Orthophosphate (R00317, EC 3.6.1.7). Catalysed by acylphosphatase: Hore_08420.
  Acetyl-CoA + Formate <=> Pyruvate. Acetyl-CoA + Formate <=> CoA + Pyruvate (R00212, EC 2.3.1.54). Catalysed by formate C-acetyltransferase: Hore_23170.
  Acetyl-CoA => (R)-2-Hydroxybutane-1,2,4-tricarboxylate. Acetyl-CoA + H2O + 2-Oxoglutarate <=> (R)-2-Hydroxybutane-1,2,4-tricarboxylate + CoA (R00271, EC 2.3.3.14). Catalysed by homocitrate synthase NifV: Hore_08050.
  (S)-Malate <=> Pyruvate. (S)-Malate + NAD+ <=> Pyruvate + CO2 + NADH + H+ (R00214, EC 1.1.1.38). Catalysed by malate dehydrogenase (oxaloacetate-decarboxylating): Hore_10070.
  Acetyl-CoA => Malonyl-CoA. ATP + Acetyl-CoA + HCO3- <=> ADP + Orthophosphate + Malonyl-CoA (R00742, EC 6.4.1.2). Catalysed by acetyl-CoA carboxylase, biotin carboxylase subunit: Hore_06260; acetyl-CoA carboxylase carboxyl transferase subunit alpha: Hore_03200; acetyl-CoA carboxylase carboxyl transferase subunit beta: Hore_03190; acetyl-CoA carboxylase biotin carboxyl carrier protein: Hore_06250.
  Acetyl-CoA => alpha-Isopropylmalate. alpha-Isopropylmalate + CoA <=> Acetyl-CoA + 3-Methyl-2-oxobutanoic acid + H2O (R01213, EC 2.3.3.13). Catalysed by 2-isopropylmalate synthase: Hore_10860, Hore_10900.
  Phosphoenolpyruvate => Pyruvate. Nucleoside triphosphate + Pyruvate <=> NDP + Phosphoenolpyruvate (R02320, EC 2.7.1.40). Catalysed by pyruvate kinase: Hore_03220.
  (S)-Malate <=> Fumarate. (S)-Malate <=> Fumarate + H2O (R01082, EC 4.2.1.2). Catalysed by fumarate hydratase subunit alpha: Hore_10050; fumarate hydratase subunit beta: Hore_10060.
  (S)-Lactate <=> Pyruvate. (S)-Lactate + NAD+ <=> Pyruvate + NADH + H+ (R00703, EC 1.1.1.27). Catalysed by L-lactate dehydrogenase: Hore_16140.
  Acetaldehyde <=> Acetyl-CoA. Acetaldehyde + CoA + NAD+ <=> Acetyl-CoA + NADH + H+ (R00228, EC 1.2.1.10). Catalysed by acetaldehyde dehydrogenase / alcohol dehydrogenase: Hore_02110.
  Ethanol <=> Acetaldehyde. Ethanol + NAD+ <=> Acetaldehyde + NADH + H+ (R00754, EC 1.1.1.1). Catalysed by acetaldehyde dehydrogenase / alcohol dehydrogenase: Hore_02110.
  (R)-S-Lactoylglutathione => (R)-Lactate. (R)-S-Lactoylglutathione + H2O <=> Glutathione + (R)-Lactate (R01736, EC 3.1.2.6). Catalysed by hydroxyacylglutathione hydrolase: Hore_12170.

## Modules complete in this genome
  Phosphate acetyltransferase-acetate kinase pathway, acetyl-CoA => acetate (M00579)
  Pyruvate oxidation, pyruvate => acetyl-CoA (M00307)
